# RrC1559_p4 targets

Organism: Raphanus raphanistrum
Source: PlantRegMap
Method: promoter scan with the factor's binding motif, no further support

Genes with the motif in their promoter (309):
RrC10040_p1, RrC100_p6, RrC1019_p1, RrC1039_p4, RrC10410_p2, RrC10467_p1, RrC10541_p1, RrC10587_p1, RrC10647_p2, RrC1074_p2, RrC10843_p2, RrC1089_p3, RrC10918_p1, RrC1092_p1, RrC1100_p3, RrC11011_p1, RrC11106_p1, RrC11247_p1, RrC11401_p1, RrC11608_p1, RrC1160_p3, RrC1162_p1, RrC1162_p3, RrC1170_p2, RrC1182_p6,
RrC1188_p2, RrC11972_p1, RrC11975_p1, RrC1199_p2, RrC12104_p2, RrC1210_p1, RrC1214_p2, RrC12234_p2, RrC12274_p1, RrC12333_p3, RrC12336_p2, RrC12363_p2, RrC123_p6, RrC1266_p5, RrC1267_p5, RrC12710_p1, RrC1276_p4, RrC1276_p5, RrC12902_p1, RrC1294_p1, RrC1320_p3, RrC132_p2, RrC1335_p3, RrC13436_p1, RrC13544_p2,
RrC13663_p1, RrC13711_p1, RrC13759_p1, RrC13800_p1, RrC13824_p1, RrC14161_p1, RrC14200_p1, RrC1433_p3, RrC1443_p1, RrC14595_p2, RrC14683_p1, RrC1487_p2, RrC14908_p1, RrC1498_p5, RrC1504_p3, RrC15118_p1, RrC1526_p1, RrC152_p3, RrC1543_p3, RrC1543_p4, RrC1561_p4, RrC1601_p2, RrC1603_p1, RrC16107_p1, RrC16113_p1,
RrC16113_p2, RrC1617_p4, RrC16393_p1, RrC1647_p2, RrC1694_p1, RrC17035_p1, RrC1705_p2, RrC17181_p1, RrC17242_p1, RrC1738_p5, RrC17406_p1, RrC177_p3, RrC177_p5, RrC177_p6, RrC17877_p1, RrC1830_p1, RrC18400_p1, RrC18429_p1, RrC1849_p1, RrC18757_p1, RrC18931_p1, RrC19063_p1, RrC1906_p2, RrC19394_p1, RrC1978_p2,
RrC19854_p1, RrC1997_p3, RrC199_p10, RrC20317_p1, RrC2041_p5, RrC2078_p5, RrC20850_p2, RrC20_p6, RrC2123_p3, RrC2123_p4, RrC21359_p1, RrC21476_p1, RrC2173_p1, RrC21789_p1, RrC2199_p5, RrC2214_p1, RrC22156_p1, RrC22159_p1, RrC2241_p1, RrC22500_p1, RrC2265_p2, RrC22_p8, RrC2305_p1, RrC2361_p1, RrC2373_p1,
RrC23901_p1, RrC2427_p1, RrC250_p6, RrC2533_p3, RrC25351_p1, RrC25_p7, RrC26100_p1, RrC26201_p1, RrC26685_p1, RrC267_p7, RrC2701_p5, RrC27100_p1, RrC27260_p1, RrC27472_p1, RrC2754_p1, RrC2761_p1, RrC2806_p4, RrC28167_p1, RrC28219_p1, RrC2837_p1, RrC28628_p1, RrC2894_p1, RrC3027_p1, RrC302_p3, RrC3061_p1,
RrC3062_p2, RrC3066_p5, RrC3070_p2, RrC310_p5, RrC311_p1, RrC3169_p3, RrC3178_p2, RrC32293_p1, RrC33619_p1, RrC3399_p1, RrC3406_p2, RrC34925_p1, RrC3507_p1, RrC3549_p1, RrC3575_p1, RrC3598_p3, RrC3646_p2, RrC3648_p1, RrC3689_p1, RrC3704_p3, RrC3758_p2, RrC38554_p1, RrC3873_p4, RrC3921_p1, RrC4033_p1,
RrC4099_p3, RrC4149_p2, RrC41_p3, RrC4215_p1, RrC4242_p3, RrC425_p10, RrC42_p6, RrC4320_p2, RrC432_p1, RrC4370_p1, RrC438_p1, RrC438_p2, RrC4434_p1, RrC4476_p1, RrC4530_p1, RrC4565_p2, RrC458_p2, RrC4603_p1, RrC47009_p1, RrC4708_p1, RrC472_p2, RrC4747_p1, RrC47590_p1, RrC479_p2, RrC4839_p1,
RrC4866_p1, RrC487_p3, RrC4910_p3, RrC49_p8, RrC5001_p4, RrC500_p3, RrC503_p2, RrC5042_p3, RrC5047_p2, RrC5113_p2, RrC5152_p1, RrC5168_p3, RrC5327_p1, RrC5384_p1, RrC5520_p3, RrC560_p5, RrC5670_p2, RrC5670_p3, RrC568_p5, RrC5699_p1, RrC5709_p3, RrC5765_p1, RrC5775_p4, RrC5789_p3, RrC5810_p3,
RrC5821_p1, RrC5870_p1, RrC589_p2, RrC60665_p1, RrC6079_p1, RrC6101_p1, RrC616_p3, RrC621_p2, RrC6254_p2, RrC628_p9, RrC6304_p1, RrC631_p1, RrC6334_p4, RrC6447_p1, RrC6508_p2, RrC6694_p4, RrC6701_p3, RrC6716_p2, RrC6738_p1, RrC6792_p1, RrC682_p3, RrC685_p7, RrC687_p4, RrC6887_p3, RrC6888_p1,
RrC6947_p1, RrC7040_p1, RrC7186_p1, RrC7193_p2, RrC7194_p1, RrC719_p8, RrC71_p6, RrC723_p6, RrC723_p7, RrC7265_p3, RrC7284_p2, RrC7296_p1, RrC736_p1, RrC741_p4, RrC7435_p1, RrC754_p5, RrC7594_p1, RrC7865_p2, RrC787_p6, RrC7909_p1, RrC8036_p1, RrC8053_p2, RrC8103_p1, RrC818_p4, RrC8232_p3,
RrC837_p4, RrC8380_p1, RrC8397_p1, RrC844_p5, RrC8461_p1, RrC848_p2, RrC8521_p2, RrC8547_p4, RrC8552_p1, RrC8730_p1, RrC8790_p1, RrC8872_p2, RrC892_p6, RrC8981_p1, RrC8995_p2, RrC906_p4, RrC9133_p3, RrC9138_p2, RrC914_p2, RrC917_p1, RrC9247_p1, RrC932_p3, RrC9372_p1, RrC946_p5, RrC946_p6,
RrC9489_p1, RrC964_p3, RrC979_p2, RrC9847_p1, RrC9847_p2, RrC985_p3, RrC9881_p2, RrC98_p12, RrC9960_p1
